Glycolysis in Flavobacterium luteum

Class: Carbohydrate degradation. Proteins placed by automatic annotation (unreviewed entries).

Sub-pathway: D-glyceraldehyde 3-phosphate and glycerone phosphate from D-glucose
Step 2 of 4: glucose-6-phosphate isomerase (EC 5.3.1.9). Genes: pgi (F6464_07480, A0A7J5AER3)
  alpha-D-glucose 6-phosphate = beta-D-fructose 6-phosphate [RHEA:11816]
Step 3 of 4: 6-phosphofructokinase (EC 2.7.1.11). Genes: pfkA (F6464_00065, A0A7J5AJ09)
  beta-D-fructose 6-phosphate + ATP = beta-D-fructose 1,6-bisphosphate + ADP + H(+) [RHEA:16109]
Step 4 of 4: fructose-bisphosphate aldolase (EC 4.1.2.13). Genes: fbaA (F6464_05155, A0A7J5AGX4)
  beta-D-fructose 1,6-bisphosphate = D-glyceraldehyde 3-phosphate + dihydroxyacetone phosphate [RHEA:14729]

Sub-pathway: D-glyceraldehyde 3-phosphate from glycerone phosphate
Step 1 of 1: triose-phosphate isomerase (EC 5.3.1.1). Genes: tpiA (F6464_03480, A0A7J5AKQ4)
  D-glyceraldehyde 3-phosphate = dihydroxyacetone phosphate [RHEA:18585]

Sub-pathway: pyruvate from D-glyceraldehyde 3-phosphate
Step 2 of 5: phosphoglycerate kinase (EC 2.7.2.3). Genes: pgk (F6464_07100, A0A7J5AHN1)
  (2R)-3-phosphoglycerate + ATP = (2R)-3-phospho-glyceroyl phosphate + ADP [RHEA:14801]
Step 3 of 5: phosphoglycerate mutase (2,3-diphosphoglycerate-dependent) (EC 5.4.2.11); phosphoglycerate mutase (2,3-diphosphoglycerate-independent) (EC 5.4.2.12). Genes: gpmI (F6464_08760, A0A7J5AFC2)
  (2R)-2-phosphoglycerate = (2R)-3-phosphoglycerate [RHEA:15901]
Step 4 of 5: phosphopyruvate hydratase (EC 4.2.1.11). Genes: eno (F6464_09625, A0A7J5AE53)
  (2R)-2-phosphoglycerate = phosphoenolpyruvate + H2O [RHEA:10164]
Step 5 of 5: pyruvate kinase (EC 2.7.1.40). Genes: pyk (F6464_07515, A0A7J5AEP0)
  pyruvate + ATP = phosphoenolpyruvate + ADP + H(+) [RHEA:18157]
